Organism: Citrus clementina
Source: MapMan bin assignment (PLAZA 5.0)

Genes assigned to this bin (2):
- LOC18043232 (mitochondrial import receptor subunit TOM20)
- LOC18053005 (mitochondrial import receptor subunit TOM20)

MapMan bin: Protein translocation > mitochondrion > outer mitochondrion membrane TOM translocation system > component Tom20
Identifier: 23.2.1.5
Parent bin: Protein translocation > mitochondrion > outer mitochondrion membrane TOM translocation system
